1,6-anhydro-N-acetylmuramate degradation in Muricoccus nepalensis

Class: Amino-sugar metabolism. Proteins placed by automatic annotation (unreviewed entries).

Member: anhydro-N-acetylmuramic acid kinase (EC 2.7.1.170). Genes: anmK (EAH89_14050, A0A502G378)
  1,6-anhydro-N-acetyl-beta-muramate + ATP + H2O = N-acetyl-D-muramate 6-phosphate + ADP + H(+) [RHEA:24952]
